EMBL GEMs Chryseobacterium polytrichastri DSM 26899: genome-scale metabolic model of Chryseobacterium polytrichastri DSM 26899
Built automatically with CarveMe from the RefSeq genome (Machado et al. 2018, PMID 30192979).

The model has 1648 reactions, 1172 metabolites and 659 genes. Metabolites by compartment: cytosol 812, periplasm 183, extracellular space 177.
The model file names no subsystems; reactions are grouped by the subsystem or pathway that their identifiers have in BiGG, VMH, KEGG or MetaCyc, so a group may be only a fragment of its pathway.

Subsystems (reactions, genes):
- Exchange and demand reactions: 175, 0
- Transport, Inner Membrane: 127, 42
- Cell Envelope Biosynthesis: 127, 41
- Cofactor and Prosthetic Group Biosynthesis: 114, 97
- Nucleotide Salvage Pathway: 90, 39
- Alternate Carbon Metabolism: 84, 63
- Transport, Outer Membrane Porin: 84, 3
- Glycerophospholipid metabolism: 83, 12
- Transport: 71, 31
- Transport, extracellular: 47, 21
- Membrane Lipid Metabolism: 46, 26
- Arginine and proline metabolism: 28, 28
- Inorganic Ion Transport and Metabolism: 28, 22
- Murein Recycling: 26, 14
- Purine and Pyrimidine Biosynthesis: 24, 19
- Reactions with no subsystem: 22, 14
- Tyrosine, Tryptophan, and Phenylalanine Metabolism: 22, 26
- Transport, Outer Membrane: 21, 7
- Glycolysis / Gluconeogenesis: 21, 23
- Methionine Metabolism: 20, 14
- Valine, leucine, and isoleucine metabolism: 19, 14
- Lysine metabolism: 16, 8
- Histidine metabolism: 15, 14
- Citric Acid Cycle: 13, 15
- Threonine and Lysine Metabolism: 13, 15
- Oxidative Phosphorylation: 13, 15
- Pentose phosphate pathway: 11, 12
- Lipopolysaccharide Biosynthesis / Recycling: 11, 11
- Amino acids and related molecules: 10, 5
- Membrane Metabolism: 10, 2
- Murein Biosynthesis: 10, 6
- Cysteine Metabolism: 9, 17
- Glycine and Serine Metabolism: 8, 11
- Tyrosine metabolism: 7, 4
- Lipids: 7, 7
- Folate Metabolism: 7, 5
- Alanine and Aspartate Metabolism: 7, 13
- Anaplerotic Reactions: 7, 8
- Aromatic Compounds Degradation, B Ketoadipate pathway: 6, 3
- Pyruvate metabolism: 6, 4
- Nitrogen metabolism: 6, 3
- Xylan Metabolism: 6, 4
- NAD Metabolism: 6, 6
- Aromatic Compound degradation: 5, 1
- Methylglyoxal Metabolism: 5, 10
- Pyrimidine metabolism: 5, 4
- Central Metabolism: 5, 7
- Glutamate metabolism: 5, 5
- Vitamins and Cofactor Biosynthesis: 4, 3
- Nucleotide Metabolism: 4, 4
- Amino Acid Metabolism: 4, 3
- Valine, leucine and isoleucine degradation: 4, 3
- Fatty Acid Metabolism: 4, 1
- Fatty acid synthesis: 4, 2
- Glycolysis: 3, 1
- Aromatic Acid Breakdown: 3, 3
- Fatty Acid Degradation: 3, 4
- Riboflavin metabolism: 3, 5
- Butanoate metabolism: 3, 4
- Sulfur metabolism: 3, 2
- 4 hydroxyphenylacetate catabolism: 3, 1
- Sterol Biosynthesis: 3, 1
- Fatty acid activation: 3, 3
- Energy Metabolism: 3, 1
- Glycine, serine, alanine, and threonine metabolism: 3, 3
- Glyoxylate Metabolism: 3, 2
- Mannan Metabolism: 3, 1
- Nucleotides: 2, 3
- TCA cycle: 2, 2
- Glycerolipid metabolism: 2, 3
- Redox Metabolism: 2, 2
- Tryptophan metabolism: 2, 3
- Purine metabolism: 2, 1
- Carbohydrates and related molecules: 2, 2
- Respiratory chain: 2, 1
- Starch and sucrose metabolism: 2, 3
- cyanophycin metabolism: 2, 2
- Folate biosynthesis: 2, 2
- Polyprenyl Metabolism: 2, 1
- Glycine, serine and threonine metabolism: 2, 0
- Galactose metabolism: 2, 0
- Glucan Metabolism: 2, 3
- Glyoxylate and dicarboxylate metabolism: 2, 1
- Glutathione metabolism: 2, 1
- Laminarine Metabolism: 2, 3
- Fructose and mannose metabolism: 2, 1
- Biomass and maintenance functions: 2, 3
- Respiration: 2, 2
- Pentose and glucuronate interconversions: 2, 2
- Ubiquinone and other terpenoid-quinone biosynthesis: 1, 1
- Benzoate degradation: 1, 1
- Urea cycle and metabolism of amino groups: 1, 1
- Aminosugars metabolism: 1, 0
- Carbohydrate Metabolism: 1, 0
- Propanoate metabolism: 1, 1
- Nucleotides and nucleic acids: 1, 1
- Coenzymes and prosthetic groups: 1, 1
- IMP Biosynthesis: 1, 2
- Starch metabolism: 1, 1
- Phenylalanine, tyrosine and tryptophan biosynthesis: 1, 2
- Urea cycle/amino group metabolism: 1, 1
- ROS Detoxification: 1, 1
- Phenylacetyl-CoA pathway: 1, 3
- One carbon pool by folate: 1, 2
- Glycogen Metabolism: 1, 1
- Calvin cycle/Pentose phosphate pathway: 1, 0
- Other Amino Acid Metabolism: 1, 1
- Terpenoid backbone biosynthesis: 1, 1
- Fatty acid elongation: 1, 2
- Anaplerotic Pathway: 1, 0
- 1 2 Propanediol Catabolism: 1, 0
- Nicotinate and nicotinamide metabolism: 1, 1
- Other: 1, 0
- Nitrite metabolism: 1, 1
- Photorespiration/Glyoxylate Degredation: 1, 1
- Phenylalanine metabolism: 1, 6
- Vitamin B6 metabolism: 1, 1
- Pyridoxine Metabolism: 1, 1
- Secondary transporters: 1, 1
- Lipopolysaccharide biosynthesis: 1, 1
- Cofactor and Prosthetic Group Metabolism: 1, 5
- Aromatic Compounds Degradation, Toluene Pathway: 1, 0

Biomass reaction Biomass reaction: 0.000215957 10-Formyltetrahydrofolate + 0.497466 L-Alanine + 0.000215957 S-Adenosyl-L-methionine + 0.286451 L-Arginine + 0.233442 L-Asparagine + 0.233442 L-Aspartate + 52.4155 ATP + 0.00504062 Calcium + 0.00504062 Chloride + 0.000557809 Coenzyme A + 9.68419e-05 Co2+ + 0.129292 CTP + 0.000686609 Cu2+ + 0.0886878 L-Cysteine + 0.0253397 DATP + 0.0261638 DCTP + 0.0261638 DGTP + 0.0253397 DTTP + 0.000215957 Flavin adenine dinucleotide oxidized + 0.00650293 Fe2+ + 0.00756142 Fe3+ + 0.254849 L-Glutamine + 0.254849 L-Glutamate + 0.59329 Glycine + 0.208303 GTP + 47.0666 H2O + 0.0917461 L-Histidine + 0.281354 L-Isoleucine + 0.189029 Potassium + 0.436303 L-Leucine + 0.332324 L-Lysine + 0.148832 L-Methionine + 0.00840103 Magnesium + 0.000215957 5,10-Methylenetetrahydrofolate + 0.000669178 Mn2+ + 9.68419e-05 Menaquinol 8 + 0.00177318 Nicotinamide adenine dinucleotide + 0.000432883 Nicotinamide adenine dinucleotide phosphate + 0.179414 L-Phenylalanine + 0.214074 L-Proline + 0.000215957 Pyridoxal 5'-phosphate + 0.000215957 Riboflavin + 0.208977 L-Serine + 0.004201 Sulfate + 0.000215957 5,6,7,8-Tetrahydrofolate + 0.000215957 Thiamine diphosphate + 0.245675 L-Threonine + 0.0550478 L-Tryptophan + 0.133541 L-Tyrosine + 0.0968419 Undecaprenyl-diphospho-N-acetylmuramoyl-(N-acetylglucosamine)-L-ala-D-glu-meso-2,6-diaminopimeloyl-D-ala-D-ala + 0.139553 UTP + 0.409798 L-Valine + 0.000330231 Zinc => 52.2462 ADP + 52.2462 H+ + 52.242 Phosphate + 0.749462 Diphosphate